# Lysine degradation - Pseudoalteromonas nigrifaciens
KEGG pathway png00310
Organism: Pseudoalteromonas nigrifaciens (Prokaryotes > Bacteria > other Gammaproteobacteria > Pseudoalteromonas)
Projected from a reference pathway through KEGG orthologs, so not all of it need apply to this organism.
Class: Metabolism > Amino acid metabolism

Reactions
- 5-Oxopentanoate <=> Glutarate. 5-Oxopentanoate + NAD+ + H2O <=> Glutarate + NADH + H+ (R02401, EC 1.2.1.20). Catalysed by succinate-semialdehyde dehydrogenase / glutarate-semialdehyde dehydrogenase: gabD (PNIG_a3402), gabD (PNIG_a2094), gabD (PNIG_a3073).
- Crotonoyl-CoA => (S)-3-Hydroxybutanoyl-CoA. (S)-3-Hydroxybutanoyl-CoA <=> Crotonoyl-CoA + H2O (R03026, EC 4.2.1.17). Catalysed by enoyl-CoA hydratase: PNIG_a1061; 3-hydroxyacyl-CoA dehydrogenase / enoyl-CoA hydratase / 3-hydroxybutyryl-CoA epimerase: fadJ (PNIG_a1168); 3-hydroxyacyl-CoA dehydrogenase / enoyl-CoA hydratase / 3-hydroxybutyryl-CoA epimerase / enoyl-CoA isomerase: fadB (PNIG_a0014).
- (S)-3-Hydroxybutanoyl-CoA <=> Acetoacetyl-CoA. (S)-3-Hydroxybutanoyl-CoA + NAD+ <=> Acetoacetyl-CoA + NADH + H+ (R01975, EC 1.1.1.35). Catalysed by 3-hydroxyacyl-CoA dehydrogenase / enoyl-CoA hydratase / 3-hydroxybutyryl-CoA epimerase: fadJ; 3-hydroxyacyl-CoA dehydrogenase / enoyl-CoA hydratase / 3-hydroxybutyryl-CoA epimerase / enoyl-CoA isomerase: fadB.
- Acetoacetyl-CoA => Acetyl-CoA. 2 Acetyl-CoA <=> CoA + Acetoacetyl-CoA (R00238, EC 2.3.1.16, 2.3.1.9). Catalysed by acetyl-CoA C-acetyltransferase: atoB (PNIG_a2775), atoB (PNIG_a1929), atoB (PNIG_a1093), atoB (PNIG_a2091), PNIG_a1082.
- (R)-2-Hydroxyglutarate <=> 2-Oxoglutarate (R13036, EC 1.1.-.-). Catalysed by (R)-2-hydroxyglutarate dehydrogenase: PNIG_b0741.
- [Dihydrolipoyllysine-residue succinyltransferase] S-glutaryldihydrolipoyllysine => Glutaryl-CoA. Glutaryl-CoA + Enzyme N6-(dihydrolipoyl)lysine <=> CoA + [Dihydrolipoyllysine-residue succinyltransferase] S-glutaryldihydrolipoyllysine (R02571, EC 2.3.1.61). Catalysed by 2-oxoglutarate dehydrogenase E2 component (dihydrolipoamide succinyltransferase): sucB (PNIG_a2155).
- Enzyme N6-(dihydrolipoyl)lysine => Enzyme N6-(lipoyl)lysine. Enzyme N6-(dihydrolipoyl)lysine + NAD+ <=> Enzyme N6-(lipoyl)lysine + NADH + H+ (R07618, EC 1.8.1.4). Catalysed by dihydrolipoyl dehydrogenase: pdhD (PNIG_a0489), pdhD (PNIG_a0919).
